L-lysine biosynthesis via DAP pathway in Lactiplantibacillus garii

Class: Amino-acid biosynthesis. Proteins placed by automatic annotation (unreviewed entries).

Sub-pathway: (S)-tetrahydrodipicolinate from L-aspartate
Step 1 of 4: aspartate kinase (EC 2.7.2.4). Genes: D1831_04075 (A0A3R8J8Q6), D1831_00880 (A0A3R8L3F1)
  L-aspartate + ATP = 4-phospho-L-aspartate + ADP [RHEA:23776]
Step 2 of 4: aspartate-semialdehyde dehydrogenase (EC 1.2.1.11). Genes: asd (D1831_09400, A0A3R8KDZ5), asd (D1831_01965, A0A3R8L337)
  L-aspartate 4-semialdehyde + phosphate + NADP(+) = 4-phospho-L-aspartate + NADPH + H(+) [RHEA:24284]
Step 3 of 4: 4-hydroxy-tetrahydrodipicolinate synthase (EC 4.3.3.7). Genes: dapA (D1831_01795, A0A3R8J9L1), dapA (D1831_06250, A0A426D7T5)
  L-aspartate 4-semialdehyde + pyruvate = (2S,4S)-4-hydroxy-2,3,4,5-tetrahydrodipicolinate + H2O + H(+) [RHEA:34171]
Step 4 of 4: 4-hydroxy-tetrahydrodipicolinate reductase (EC 1.17.1.8). Genes: dapB (D1831_04685, A0A426D8V4)
  (S)-2,3,4,5-tetrahydrodipicolinate + NAD(+) + H2O = (2S,4S)-4-hydroxy-2,3,4,5-tetrahydrodipicolinate + NADH + H(+) [RHEA:35323]
  (S)-2,3,4,5-tetrahydrodipicolinate + NADP(+) + H2O = (2S,4S)-4-hydroxy-2,3,4,5-tetrahydrodipicolinate + NADPH + H(+) [RHEA:35331]

Sub-pathway: LL-2,6-diaminopimelate from (S)-tetrahydrodipicolinate (acetylase route)
Step 1 of 3: tetrahydrodipicolinate N-acetyltransferase (EC 2.3.1.89). Genes: dapD (D1831_03905, A0A426D901)
  (S)-2,3,4,5-tetrahydrodipicolinate + acetyl-CoA + H2O = L-2-acetamido-6-oxoheptanedioate + CoA [RHEA:13085]
Step 3 of 3: N-acetyldiaminopimelate deacetylase (EC 3.5.1.47). Genes: D1831_03900 (A0A426D945)
  N-acetyl-(2S,6S)-2,6-diaminopimelate + H2O = (2S,6S)-2,6-diaminopimelate + acetate [RHEA:20405]

Sub-pathway: LL-2,6-diaminopimelate from (S)-tetrahydrodipicolinate (succinylase route)
Step 3 of 3: succinyl-diaminopimelate desuccinylase (EC 3.5.1.18). Genes: D1831_08180 (A0A3R8J6S6)
  N-succinyl-(2S,6S)-2,6-diaminopimelate + H2O = (2S,6S)-2,6-diaminopimelate + succinate [RHEA:22608]

Sub-pathway: DL-2,6-diaminopimelate from LL-2,6-diaminopimelate
Step 1 of 1: diaminopimelate epimerase (EC 5.1.1.7). Genes: dapF (D1831_01585, A0A426DAK9)
  (2S,6S)-2,6-diaminopimelate = meso-2,6-diaminopimelate [RHEA:15393]

Sub-pathway: L-lysine from DL-2,6-diaminopimelate
Step 1 of 1: diaminopimelate decarboxylase (EC 4.1.1.20). Genes: lysA (D1831_04450, A0A426D8Y9)
  meso-2,6-diaminopimelate + H(+) = L-lysine + CO2 [RHEA:15101]
